Prephenate biosynthesis in Ammonifex degensii KC4

Class: Metabolic intermediate biosynthesis. Proteins placed by automatic annotation (unreviewed entries).

Sub-pathway: prephenate from chorismate
Step 1 of 1: chorismate mutase (EC 5.4.99.5). Genes: Adeg_1290 (C9R7W9)
  chorismate = prephenate [RHEA:13897]
